Toluene degradation in Rickettsia peacockii (strain Rustic)
Subsystem of Path2Models BMID000000141691, a genome-scale metabolic model of Rickettsia peacockii (strain Rustic). It holds 1 reaction and 1 gene.
The model assigns no subsystems; reactions are grouped by the KEGG pathway of their KEGG reaction, so a group may be only a fragment of its pathway. Arrows are two-way because the pipeline did not curate directions.

1. Toluene,NADPH:oxogen oxidoreductase (3-hydroxylating), EC 1.14.13.-
   H2O + 3-phenylphenol + NADP(+) <=> H(+) + dioxygen + NADPH + toluene  (intracellular)
   Genes: RPR_04435